L-leucine biosynthesis in Arthrobacter psychrochitiniphilus

Class: Amino-acid biosynthesis. Proteins placed by automatic annotation (unreviewed entries).

Sub-pathway: L-leucine from 3-methyl-2-oxobutanoate
Step 1 of 4: 2-isopropylmalate synthase (EC 2.3.3.13). Genes: leuA (CVS29_11485, A0A2V3DR82)
  3-methyl-2-oxobutanoate + acetyl-CoA + H2O = (2S)-2-isopropylmalate + CoA + H(+) [RHEA:21524]
Step 2 of 4: 3-isopropylmalate dehydratase (EC 4.2.1.33). Genes: leuD (CVS29_10310, A0A2V3DQ35)
  (2R,3S)-3-isopropylmalate = (2S)-2-isopropylmalate [RHEA:32287]
Step 3 of 4: 3-isopropylmalate dehydrogenase (EC 1.1.1.85). Genes: leuB (CVS29_12760, A0A2V3DQS3)
  (2R,3S)-3-isopropylmalate + NAD(+) = 4-methyl-2-oxopentanoate + CO2 + NADH [RHEA:32271]
Step 4 of 4: branched-chain-amino-acid transaminase (EC 2.6.1.42). Genes: CVS29_12765 (A0A2V3DPX7)
  L-isoleucine + 2-oxoglutarate = (S)-3-methyl-2-oxopentanoate + L-glutamate [RHEA:24801]
  L-valine + 2-oxoglutarate = 3-methyl-2-oxobutanoate + L-glutamate [RHEA:24813]
  L-leucine + 2-oxoglutarate = 4-methyl-2-oxopentanoate + L-glutamate [RHEA:18321]
